Organism: Kushneria marisflavi SW32, genome GCF_002157205.1 (Gammaproteobacteria); 8 of 9 orthologous groups of one pathway present.

- UbiC, Chorismate lyase (COG3161; EC 4.1.3.40): B9H00_RS09380 (WP_086900426.1, 195 aa)
- UbiA, 4-hydroxybenzoate polyprenyltransferase (COG0382; EC 2.5.1.39): B9H00_RS09385 (WP_086900427.1, 288 aa)
- UbiD, 3-polyprenyl-4-hydroxybenzoate decarboxylase catalytic subunit (COG0043; EC 4.1.1.98): B9H00_RS12560 (WP_086900930.1, 489 aa)
- UbiX, 3-polyprenyl-4-hydroxybenzoate decarboxylase partner subunit (COG0163; EC 2.5.1.129): B9H00_RS09885 (WP_086900515.1, 195 aa)
- UbiH, 2-polyprenyl-6-methoxyphenol hydroxylase (COG0654; EC 1.14.13.240): B9H00_RS05525 (WP_086899803.1, 390 aa), B9H00_RS08005 (WP_086900215.1, 413 aa), B9H00_RS08010 (WP_086900216.1, 398 aa), B9H00_RS08170 (WP_086900239.1, 407 aa)
- AarF, Probable protein kinase of UbiI (COG0661): B9H00_RS04470 (WP_086899650.1, 416 aa), B9H00_RS12625 (WP_086900941.1, 542 aa)
- UbiG, 2-polyprenyl-6-hydroxyphenol methylase (COG2227; EC 2.1.1.222): B9H00_RS00180 (WP_086898947.1, 239 aa), B9H00_RS13955 (WP_086901164.1, 256 aa)
- COQ7, Demethoxyubiquinone hydroxylase (COG2941; EC 1.14.99.60): B9H00_RS02940 (WP_086899409.1, 221 aa)
Not found in this genome: COQ4 (COG5031)

Pathway or system: Ubiquinone biosynthesis.
